A KEGG organism pathway
Organism: Massilia antarctica (Prokaryotes > Bacteria > Betaproteobacteria > Massilia)
Derived from the reference map by orthology, which does not show that the pathway is active here.

Genes
  IV454_30680: NADH-quinone oxidoreductase subunit
  IV454_30675: NADH-quinone oxidoreductase subunit
  IV454_30670: NADH-quinone oxidoreductase subunit

The pathway described above: Oxidative phosphorylation - Massilia antarctica
KEGG pathway manc00190
Class: Metabolism > Energy metabolism

Modules complete in this genome
  Cytochrome c oxidase, cbb3-type (M00156)
  Cytochrome bd ubiquinol oxidase (M00153)
  NADH:quinone oxidoreductase, prokaryotes (M00144)
  Succinate dehydrogenase, prokaryotes (M00149)
  Cytochrome bc1 complex respiratory unit (M00151)
  Cytochrome c oxidase, prokaryotes (M00155)
  F-type ATPase, prokaryotes and chloroplasts (M00157)
